Redox homeostasis > glutathione-based redox regulation > glutathione S-transferase activities > class tau glutathione S-transferase
Avicennia marina, MapMan bin assignment (PLAZA 5.0)

Identifier: 10.3.3.3
Parent bin: Redox homeostasis > glutathione-based redox regulation > glutathione S-transferase activities

Genes assigned to this bin (13):
- MSTRG.12852
- MSTRG.13050
- MSTRG.13053
- MSTRG.14266
- MSTRG.14267
- MSTRG.14269
- MSTRG.15002
- MSTRG.20631
- MSTRG.23385
- MSTRG.23856
- MSTRG.27894
- MSTRG.661
- MSTRG.9889
